# Lysine biosynthesis - Methanolacinia petrolearia
KEGG pathway mpi00300
Organism: Methanolacinia petrolearia (Prokaryotes > Archaea > Methanobacteriota > Methanolacinia)
Projected from a reference pathway through KEGG orthologs, so not all of it need apply to this organism.
Class: Metabolism > Amino acid metabolism

Lysine biosynthesis, DAP aminotransferase pathway, aspartate => lysine (module M00527, complete in this genome)
1) L-Aspartate => 4-Phospho-L-aspartate. ATP + L-Aspartate <=> ADP + 4-Phospho-L-aspartate (R00480, EC 2.7.2.4). Catalysed by aspartate kinase: Mpet_2650.
2) 4-Phospho-L-aspartate => L-Aspartate 4-semialdehyde. L-Aspartate 4-semialdehyde + Orthophosphate + NADP+ <=> 4-Phospho-L-aspartate + NADPH + H+ (R02291, EC 1.2.1.11). Catalysed by aspartate-semialdehyde dehydrogenase: Mpet_1290.
3) L-Aspartate 4-semialdehyde => (2S,4S)-4-Hydroxy-2,3,4,5-tetrahydrodipicolinate. L-Aspartate 4-semialdehyde + Pyruvate <=> (2S,4S)-4-Hydroxy-2,3,4,5-tetrahydrodipicolinate + H2O (R10147, EC 4.3.3.7). Catalysed by 4-hydroxy-tetrahydrodipicolinate synthase: Mpet_1287.
4) (2S,4S)-4-Hydroxy-2,3,4,5-tetrahydrodipicolinate => 2,3,4,5-Tetrahydrodipicolinate. 2,3,4,5-Tetrahydrodipicolinate + NAD+ + H2O <=> (2S,4S)-4-Hydroxy-2,3,4,5-tetrahydrodipicolinate + NADH + H+ (R04198, EC 1.17.1.8). Catalysed by 4-hydroxy-tetrahydrodipicolinate reductase: Mpet_1288. Alternatively: 2,3,4,5-Tetrahydrodipicolinate + NADP+ + H2O <=> (2S,4S)-4-Hydroxy-2,3,4,5-tetrahydrodipicolinate + NADPH + H+ (R04199, EC 1.17.1.8). Catalysed by 4-hydroxy-tetrahydrodipicolinate reductase: Mpet_1288.
5) 2,3,4,5-Tetrahydrodipicolinate <=> LL-2,6-Diaminoheptanedioate. LL-2,6-Diaminoheptanedioate + 2-Oxoglutarate <=> 2,3,4,5-Tetrahydrodipicolinate + L-Glutamate + H2O (R07613, EC 2.6.1.83). Catalysed by LL-diaminopimelate aminotransferase: Mpet_0703.
6) LL-2,6-Diaminoheptanedioate <=> meso-2,6-Diaminoheptanedioate (R02735, EC 5.1.1.7). Catalysed by diaminopimelate epimerase: Mpet_1900.
7) meso-2,6-Diaminoheptanedioate => L-Lysine. meso-2,6-Diaminoheptanedioate <=> L-Lysine + CO2 (R00451, EC 4.1.1.20). Catalysed by diaminopimelate decarboxylase: Mpet_0704.

Lysine biosynthesis, succinyl-DAP pathway, aspartate => lysine (module M00016, partly present)
1) L-Aspartate => 4-Phospho-L-aspartate. Reaction R00480 (Mpet_2650), as in step 1 of module M00527.
2) 4-Phospho-L-aspartate => L-Aspartate 4-semialdehyde. Reaction R02291 (Mpet_1290), as in step 2 of module M00527.
3) L-Aspartate 4-semialdehyde => (2S,4S)-4-Hydroxy-2,3,4,5-tetrahydrodipicolinate. Reaction R10147 (Mpet_1287), as in step 3 of module M00527.
4) (2S,4S)-4-Hydroxy-2,3,4,5-tetrahydrodipicolinate => 2,3,4,5-Tetrahydrodipicolinate. Reaction R04198 (Mpet_1288), as in step 4 of module M00527. Alternatively: Reaction R04199 (Mpet_1288), as in step 4 of module M00527.
5) 2,3,4,5-Tetrahydrodipicolinate => N-Succinyl-2-L-amino-6-oxoheptanedioate. Reaction R04365. No gene is listed for this step.
6) N-Succinyl-2-L-amino-6-oxoheptanedioate <=> N-Succinyl-LL-2,6-diaminoheptanedioate. N-Succinyl-LL-2,6-diaminoheptanedioate + 2-Oxoglutarate <=> N-Succinyl-2-L-amino-6-oxoheptanedioate + L-Glutamate (R04475, EC 2.6.1.17). Catalysed by acetylornithine/N-succinyldiaminopimelate aminotransferase: Mpet_2386.
7) N-Succinyl-LL-2,6-diaminoheptanedioate => LL-2,6-Diaminoheptanedioate. N-Succinyl-LL-2,6-diaminoheptanedioate + H2O <=> Succinate + LL-2,6-Diaminoheptanedioate (R02734, EC 3.5.1.18). Catalysed by succinyl-diaminopimelate desuccinylase: Mpet_1278.
8) LL-2,6-Diaminoheptanedioate <=> meso-2,6-Diaminoheptanedioate. Reaction R02735 (Mpet_1900), as in step 6 of module M00527.
9) meso-2,6-Diaminoheptanedioate => L-Lysine. Reaction R00451 (Mpet_0704), as in step 7 of module M00527.

Further reactions
* 2-Oxoglutarate + Acetyl-CoA => (R)-2-Hydroxybutane-1,2,4-tricarboxylate. Acetyl-CoA + H2O + 2-Oxoglutarate <=> (R)-2-Hydroxybutane-1,2,4-tricarboxylate + CoA (R00271, EC 2.3.3.14). Catalysed by methanogen homocitrate synthase: Mpet_2488.
* (R)-2-Hydroxybutane-1,2,4-tricarboxylate <=> (Z)-But-1-ene-1,2,4-tricarboxylate. (R)-2-Hydroxybutane-1,2,4-tricarboxylate <=> (Z)-But-1-ene-1,2,4-tricarboxylate + H2O (R03444, EC 4.2.1.114). Catalysed by methanogen homoaconitase large subunit: Mpet_2489; methanogen homoaconitase small subunit: Mpet_2490.
* (Z)-But-1-ene-1,2,4-tricarboxylate <=> Homoisocitrate. Homoisocitrate <=> (Z)-But-1-ene-1,2,4-tricarboxylate + H2O (R04371, EC 4.2.1.114). Catalysed by methanogen homoaconitase large subunit: Mpet_2489; methanogen homoaconitase small subunit: Mpet_2490.
* Homoisocitrate <=> 2-Oxoadipate. Homoisocitrate + NAD+ <=> 2-Oxoadipate + CO2 + NADH + H+ (R01934, EC 1.1.1.87). Catalysed by methanogen homoisocitrate dehydrogenase: Mpet_2492.
* 2-Oxoadipate <=> L-2-Aminoadipate. L-2-Aminoadipate + 2-Oxoglutarate <=> 2-Oxoadipate + L-Glutamate (R01939, EC 2.6.1.39). Catalysed by 2-aminoadipate transaminase: Mpet_0532, Mpet_1714.
* L-Homoserine <=> L-Aspartate 4-semialdehyde. L-Homoserine + NAD+ <=> L-Aspartate 4-semialdehyde + NADH + H+ (R01773, EC 1.1.1.3). Catalysed by homoserine dehydrogenase: Mpet_1242.
* L-Homoserine <=> L-Aspartate 4-semialdehyde. L-Homoserine + NADP+ <=> L-Aspartate 4-semialdehyde + NADPH + H+ (R01775, EC 1.1.1.3). Catalysed by homoserine dehydrogenase: Mpet_1242.

Modules complete in this genome
* Lysine biosynthesis, DAP aminotransferase pathway, aspartate => lysine (M00527)
* 2-Oxocarboxylic acid chain extension, 2-oxoglutarate => 2-oxoadipate => 2-oxopimelate => 2-oxosuberate (M00608)
